Proline degradation in Candidatus Protochlamydia amoebophila UWE25

Genome GCF_000011565.2 (Chlamydiota); 2 of 2 orthologous groups present.

- AdhE, Succinate-semialdehyde dehydrogenase (COG1012; EC 1.2.1.16): PC_RS00165 (WP_044044602.1, 1220 aa)
  (1) succinate semialdehyde + NADP(+) + H2O = succinate + NADPH + 2 H(+). (2) succinate semialdehyde + NAD(+) + H2O = succinate + NADH + 2 H(+)
- PutA, Proline dehydrogenase (COG0506; EC 1.5.5.2): PC_RS00165 (WP_044044602.1, 1220 aa)
  L-proline + a quinone = (S)-1-pyrroline-5-carboxylate + a quinol + H(+)
